Pyridoxine 5'-phosphate biosynthesis in Mucilaginibacter paludis DSM 18603

Class: Cofactor biosynthesis. Proteins placed by automatic annotation (unreviewed entries).

Sub-pathway: pyridoxine 5'-phosphate from D-erythrose 4-phosphate
Step 3 of 5: phosphoserine transaminase (EC 2.6.1.52). Genes: serC (Mucpa_5652, H1Y3F3)
  O-phospho-L-serine + 2-oxoglutarate = 3-phosphooxypyruvate + L-glutamate [RHEA:14329]
  4-(phosphooxy)-L-threonine + 2-oxoglutarate = (R)-3-hydroxy-2-oxo-4-phosphooxybutanoate + L-glutamate [RHEA:16573]
Step 3 of 5: phosphoserine transaminase (EC 2.6.1.52). Genes: serC (Mucpa_5541, H1YC49)
  4-(phosphooxy)-L-threonine + 2-oxoglutarate = (R)-3-hydroxy-2-oxo-4-phosphooxybutanoate + L-glutamate [RHEA:16573]
  O-phospho-L-serine + 2-oxoglutarate = 3-phosphooxypyruvate + L-glutamate [RHEA:14329]
Step 5 of 5: pyridoxine 5'-phosphate synthase (EC 2.6.99.2). Genes: pdxJ (Mucpa_1282, H1YHB2)
  3-amino-2-oxopropyl phosphate + 1-deoxy-D-xylulose 5-phosphate = pyridoxine 5'-phosphate + phosphate + 2 H2O + H(+) [RHEA:15265]
